Organism: Rattus norvegicus (translated from human by orthology)
Evidence: text mining, prediction, high-throughput screens or automatic expansion of pathway diagrams; not curated as such by hand

Text-mined or predicted regulation:
- A6HC66 regulates transcription of [this gene product] [HTRIdb, PAZAR, DoRothEA confidence D; PMID 19828020, 21447827]
- A0A8I6A7Z0 induces transcription of [this gene product] [ExTRI; PMID 18075297]
- Cux1 induces transcription of [this gene product] [ExTRI; PMID 15681052]
- Nfya induces transcription of [this gene product] [ExTRI; PMID 15681052]
- Transcription factors without a cited paper, each regulates transcription of [this gene product]: A6HTZ6, Atf3, Jund, Max, Nfe2, Usf2 [ENCODE-proximal]; Brf2, Zfp318 [ReMap, DoRothEA confidence D]; Ets1 [JASPAR, PAZAR, DoRothEA confidence C]; Fos, Hnf4a, Mitf, Prdm14, Runx1, Spi1, Tfap2c [PAZAR, DoRothEA confidence D]

Target: Hps5
Identifier: F1LS35